Protoheme degradation in Malurus cyaneus samueli

Class: Porphyrin-containing compound metabolism. Proteins placed by automatic annotation (unreviewed entries).

Member: biliverdin reductase (EC 1.3.1.24). Genes: ENSMCSG00000004126.1 (A0A8C5TCZ2)
  (4Z,15Z)-bilirubin IXalpha + NAD(+) = biliverdin IXalpha + NADH + H(+) [RHEA:15797]
  (4Z,15Z)-bilirubin IXalpha + NADP(+) = biliverdin IXalpha + NADPH + H(+) [RHEA:15793]
